RNA processing > RNA export > TREX/THO ribonucleoparticle (RNP) trafficking complex > THO subcomplex
Beta vulgaris subsp. vulgaris, MapMan bin assignment (MapMan store resource 534)

Identifier: 16.3.2.1
Parent bin: RNA processing > RNA export > TREX/THO ribonucleoparticle (RNP) trafficking complex
Child terms with annotated genes: RNA processing > RNA export > TREX/THO ribonucleoparticle (RNP) trafficking complex > THO subcomplex > component THOC1/HPR1 (1); RNA processing > RNA export > TREX/THO ribonucleoparticle (RNP) trafficking complex > THO subcomplex > component THOC2/Tho2 (1); RNA processing > RNA export > TREX/THO ribonucleoparticle (RNP) trafficking complex > THO subcomplex > component THOC3/Tex1 (1); RNA processing > RNA export > TREX/THO ribonucleoparticle (RNP) trafficking complex > THO subcomplex > component THOC5 (1); RNA processing > RNA export > TREX/THO ribonucleoparticle (RNP) trafficking complex > THO subcomplex > component THOC6 (1); RNA processing > RNA export > TREX/THO ribonucleoparticle (RNP) trafficking complex > THO subcomplex > component THOC7 (1)

RNA processing > RNA export > TREX/THO ribonucleoparticle (RNP) trafficking complex > THO subcomplex > component THOC1/HPR1 (1):
- bv7_162800_ynwe

RNA processing > RNA export > TREX/THO ribonucleoparticle (RNP) trafficking complex > THO subcomplex > component THOC2/Tho2 (1):
bv6_144510_fuip

RNA processing > RNA export > TREX/THO ribonucleoparticle (RNP) trafficking complex > THO subcomplex > component THOC3/Tex1 (1):
- bv7_160810_zhqs

RNA processing > RNA export > TREX/THO ribonucleoparticle (RNP) trafficking complex > THO subcomplex > component THOC5 (1):
- bv1_013670_magq

RNA processing > RNA export > TREX/THO ribonucleoparticle (RNP) trafficking complex > THO subcomplex > component THOC6 (1):
- bv8_199250_rgnt

RNA processing > RNA export > TREX/THO ribonucleoparticle (RNP) trafficking complex > THO subcomplex > component THOC7 (1):
bv6_136790_ukwe
